A KEGG organism pathway
Organism: Campylobacter vicugnae (Prokaryotes > Bacteria > Campylobacterota > Campylobacter)
The steps and any description are KEGG's general ones. This genome's genes are matched to them by orthology.

Reaction sequence 1:
(1) Pyruvate => (S)-2-Acetolactate. (S)-2-Acetolactate + CO2 <=> 2 Pyruvate (R00226, EC 2.2.1.6). Catalysed by acetolactate synthase I/II/III large subunit: ilvI (CVIC12175_0800); acetolactate synthase I/III small subunit: ilvH (CVIC12175_0801).
(2) (S)-2-Acetolactate <=> 3-Hydroxy-3-methyl-2-oxobutanoic acid (R05071, EC 1.1.1.86). Catalysed by ketol-acid reductoisomerase: ilvC (CVIC12175_0711).
(3) 3-Hydroxy-3-methyl-2-oxobutanoic acid <=> (R)-2,3-Dihydroxy-3-methylbutanoate. (R)-2,3-Dihydroxy-3-methylbutanoate + NADP+ <=> 3-Hydroxy-3-methyl-2-oxobutanoic acid + NADPH + H+ (R04440, EC 1.1.1.86). Catalysed by ketol-acid reductoisomerase: ilvC.
* Alternative to steps 2-3: (S)-2-Acetolactate => (R)-2,3-Dihydroxy-3-methylbutanoate. (R)-2,3-Dihydroxy-3-methylbutanoate + NADP+ <=> (S)-2-Acetolactate + NADPH + H+ (R04439, EC 1.1.1.86). Catalysed by ketol-acid reductoisomerase: ilvC.
(4) (R)-2,3-Dihydroxy-3-methylbutanoate => 3-Methyl-2-oxobutanoic acid. (R)-2,3-Dihydroxy-3-methylbutanoate <=> 3-Methyl-2-oxobutanoic acid + H2O (R04441, EC 4.2.1.9). Catalysed by dihydroxy-acid dehydratase: ilvD (CVIC12175_1512).
(5) 3-Methyl-2-oxobutanoic acid => L-Valine. L-Valine + 2-Oxoglutarate <=> 3-Methyl-2-oxobutanoic acid + L-Glutamate (R01214, EC 2.6.1.42). Catalysed by branched-chain amino acid aminotransferase: ilvE (CVIC12175_0247).
(6) New starting compound: 2-Oxobutanoate => (S)-2-Aceto-2-hydroxybutanoate. Pyruvate + 2-Oxobutanoate <=> (S)-2-Aceto-2-hydroxybutanoate + CO2 (R08648, EC 2.2.1.6). Catalysed by acetolactate synthase I/II/III large subunit: ilvI; acetolactate synthase I/III small subunit: ilvH.
(7) (S)-2-Aceto-2-hydroxybutanoate <=> (R)-3-Hydroxy-3-methyl-2-oxopentanoate (R05069, EC 1.1.1.86). Catalysed by ketol-acid reductoisomerase: ilvC.
(8) (R)-3-Hydroxy-3-methyl-2-oxopentanoate <=> (R)-2,3-Dihydroxy-3-methylpentanoate. (R)-2,3-Dihydroxy-3-methylpentanoate + NADP+ <=> (R)-3-Hydroxy-3-methyl-2-oxopentanoate + NADPH + H+ (R05068, EC 1.1.1.86). Catalysed by ketol-acid reductoisomerase: ilvC.
(9) (R)-2,3-Dihydroxy-3-methylpentanoate => (S)-3-Methyl-2-oxopentanoic acid. (R)-2,3-Dihydroxy-3-methylpentanoate <=> (S)-3-Methyl-2-oxopentanoic acid + H2O (R05070, EC 4.2.1.9). Catalysed by dihydroxy-acid dehydratase: ilvD.
(10) (S)-3-Methyl-2-oxopentanoic acid => L-Isoleucine. L-Isoleucine + 2-Oxoglutarate <=> (S)-3-Methyl-2-oxopentanoic acid + L-Glutamate (R02199, EC 2.6.1.42). Catalysed by branched-chain amino acid aminotransferase: ilvE.

Reaction sequence 2:
(1) 3-Methyl-2-oxobutanoic acid + Acetyl-CoA => alpha-Isopropylmalate. alpha-Isopropylmalate + CoA <=> Acetyl-CoA + 3-Methyl-2-oxobutanoic acid + H2O (R01213, EC 2.3.3.13). Catalysed by 2-isopropylmalate synthase: leuA (CVIC12175_0416), CVIC12175_0974.
(2) alpha-Isopropylmalate <=> (2R,3S)-3-Isopropylmalate. alpha-Isopropylmalate <=> 2-Isopropylmaleate + H2O (R03968, EC 4.2.1.33). Catalysed by 3-isopropylmalate/(R)-2-methylmalate dehydratase large subunit: leuC (CVIC12175_1578); 3-isopropylmalate/(R)-2-methylmalate dehydratase small subunit: leuD (CVIC12175_1501). Then: (2R,3S)-3-Isopropylmalate <=> 2-Isopropylmaleate + H2O (R04001, EC 4.2.1.33). Catalysed by 3-isopropylmalate/(R)-2-methylmalate dehydratase large subunit: leuC; 3-isopropylmalate/(R)-2-methylmalate dehydratase small subunit: leuD.
(3) (2R,3S)-3-Isopropylmalate => 4-Methyl-2-oxopentanoate. (2R,3S)-3-Isopropylmalate + NAD+ <=> (2S)-2-Isopropyl-3-oxosuccinate + NADH + H+ (R04426, EC 1.1.1.85). Catalysed by 3-isopropylmalate dehydrogenase: leuB (CVIC12175_1500). Then: 4-Methyl-2-oxopentanoate + CO2 <=> (2S)-2-Isopropyl-3-oxosuccinate (R01652). Non-enzymatic.

Reaction sequence 3 (genes listed for only part of it):
(1) Pyruvate => (R)-2-Methylmalate. Reaction R07399. No gene is listed for this step.
(2) (R)-2-Methylmalate => 2-Methylmaleate. (R)-2-Methylmalate <=> 2-Methylmaleate + H2O (R03896, EC 4.2.1.35). Catalysed by 3-isopropylmalate/(R)-2-methylmalate dehydratase large subunit: leuC; 3-isopropylmalate/(R)-2-methylmalate dehydratase small subunit: leuD.
(3) 2-Methylmaleate => D-erythro-3-Methylmalate. 2-Methylmaleate + H2O <=> D-erythro-3-Methylmalate (R03898, EC 4.2.1.35). Catalysed by 3-isopropylmalate/(R)-2-methylmalate dehydratase large subunit: leuC; 3-isopropylmalate/(R)-2-methylmalate dehydratase small subunit: leuD.
(4) D-erythro-3-Methylmalate => 2-Oxobutanoate. 2-Oxobutanoate + CO2 + NADH + H+ <=> D-erythro-3-Methylmalate + NAD+ (R00994, EC 1.1.1.85). Catalysed by 3-isopropylmalate dehydrogenase: leuB.

Further reactions:
* L-Threonine => 2-Oxobutanoate. L-Threonine <=> 2-Oxobutanoate + Ammonia (R00996, EC 4.3.1.19). Catalysed by threonine dehydratase: ilvA (CVIC12175_0519).
* L-Leucine <=> 4-Methyl-2-oxopentanoate. L-Leucine + 2-Oxoglutarate <=> 4-Methyl-2-oxopentanoate + L-Glutamate (R01090, EC 2.6.1.42). Catalysed by branched-chain amino acid aminotransferase: ilvE.

This pathway is Valine, leucine and isoleucine biosynthesis - Campylobacter vicugnae.
KEGG pathway camz00290
Class: Metabolism > Amino acid metabolism

Modules complete in this genome:
* Valine/isoleucine biosynthesis, pyruvate => valine / 2-oxobutanoate => isoleucine (M00019)
* Isoleucine biosynthesis, threonine => 2-oxobutanoate => isoleucine (M00570)
* Leucine biosynthesis, 2-oxoisovalerate => 2-oxoisocaproate (M00432)
